A KEGG organism pathway
Organism: Myotis lucifugus (little brown bat) (Eukaryotes > Animals > Mammals > Chiroptera)
Derived from the reference map by orthology, which does not show that the pathway is active here.

Reaction sequence 1:
(1) Choline => Choline phosphate. ATP + Choline <=> ADP + Choline phosphate (R01021, EC 2.7.1.32). Catalysed by choline/ethanolamine kinase: CHKB (102424687), CHKA (102434758).
(2) Choline phosphate => CDP-choline. CTP + Choline phosphate <=> Diphosphate + CDP-choline (R01890, EC 2.7.7.15). Catalysed by choline-phosphate cytidylyltransferase: PCYT1A (102432437), PCYT1B (102443271).
(3) CDP-choline => Phosphatidylcholine. CDP-choline + 1,2-Diacyl-sn-glycerol <=> CMP + Phosphatidylcholine (R01321, EC 2.7.8.2). Catalysed by diacylglycerol cholinephosphotransferase: CHPT1 (102427388); choline/ethanolamine phosphotransferase: CEPT1 (102421282).

Reaction sequence 2:
(1) Phosphatidylethanolamine => Phosphatidyl-N-methylethanolamine. S-Adenosyl-L-methionine + Phosphatidylethanolamine <=> S-Adenosyl-L-homocysteine + Phosphatidyl-N-methylethanolamine (R02056, EC 2.1.1.17). Catalysed by phosphatidylethanolamine/phosphatidyl-N-methylethanolamine N-methyltransferase: PEMT (102440869).
(2) Phosphatidyl-N-methylethanolamine => Phosphatidyl-N-dimethylethanolamine. S-Adenosyl-L-methionine + Phosphatidyl-N-methylethanolamine <=> S-Adenosyl-L-homocysteine + Phosphatidyl-N-dimethylethanolamine (R03424, EC 2.1.1.71). Catalysed by phosphatidylethanolamine/phosphatidyl-N-methylethanolamine N-methyltransferase: PEMT.
(3) Phosphatidyl-N-dimethylethanolamine => Phosphatidylcholine. S-Adenosyl-L-methionine + Phosphatidyl-N-dimethylethanolamine <=> S-Adenosyl-L-homocysteine + Phosphatidylcholine (R01320, EC 2.1.1.71). Catalysed by phosphatidylethanolamine/phosphatidyl-N-methylethanolamine N-methyltransferase: PEMT.

Reaction sequence 3:
(1) Ethanolamine => Ethanolamine phosphate. ATP + Ethanolamine <=> ADP + Ethanolamine phosphate (R01468, EC 2.7.1.82). Catalysed by ethanolamine kinase: ETNK2 (102418965), ETNK1 (102435638); choline/ethanolamine kinase: CHKB, CHKA.
(2) Ethanolamine phosphate => CDP-ethanolamine. CTP + Ethanolamine phosphate <=> Diphosphate + CDP-ethanolamine (R02038, EC 2.7.7.14). Catalysed by ethanolamine-phosphate cytidylyltransferase: PCYT2 (102429281).
(3) CDP-ethanolamine => Phosphatidylethanolamine. CDP-ethanolamine + 1,2-Diacyl-sn-glycerol <=> CMP + Phosphatidylethanolamine (R02057, EC 2.7.8.1). Catalysed by ethanolaminephosphotransferase: SELENOI (102433803); choline/ethanolamine phosphotransferase: CEPT1.

Reaction sequence 4 (genes listed for only part of it):
(1) Phosphatidate => CDP-diacylglycerol. CTP + Phosphatidate <=> Diphosphate + CDP-diacylglycerol (R01799, EC 2.7.7.41). Catalysed by phosphatidate cytidylyltransferase: CDS2 (102418479), CDS1 (102435076).
(2) CDP-diacylglycerol => Phosphatidylserine. Reaction R01800. No gene is listed for this step.
(3) Phosphatidylserine => Phosphatidylethanolamine. Phosphatidylserine <=> Phosphatidylethanolamine + CO2 (R02055, EC 4.1.1.65). Catalysed by phosphatidylserine decarboxylase: PISD (102439722).

Further reactions:
- Choline => Acetylcholine. Acetyl-CoA + Choline <=> CoA + Acetylcholine (R01023, EC 2.3.1.6). Catalysed by choline O-acetyltransferase: CHAT (102422909).
- Acetylcholine => Choline. Acetylcholine + H2O <=> Choline + Acetate (R01026, EC 3.1.1.7). Catalysed by acetylcholinesterase: ACHE (102417217).
- Choline phosphate => Choline. Choline phosphate + H2O <=> Choline + Orthophosphate (R06871, EC 3.1.3.75). Catalysed by phosphoethanolamine/phosphocholine phosphatase: 102424890, PHOSPHO1 (102435555).
- Phosphatidylcholine => Phosphatidate. Phosphatidylcholine + H2O <=> Phosphatidate + Choline (R01310, EC 3.1.4.4). Catalysed by phospholipase D1/2: PLD2 (102423031), PLD1 (102443088); phospholipase D3/4: PLD3 (102430232).
- Phosphatidate => 1,2-Diacyl-sn-glycerol. Phosphatidate + H2O <=> 1,2-Diacyl-sn-glycerol + Orthophosphate (R02239, EC 3.1.3.4). Catalysed by phospholipid phosphatase: PLPP2 (102421861), PLPP3 (102434953), PLPP1 (102442212); phosphatidate phosphatase LPIN: LPIN3 (102421838), LPIN1 (102426579), LPIN2 (102441928); diacylglycerol diphosphate phosphatase / phosphatidate phosphatase: PLPP5 (102422546), PLPP4 (102430181).
- 1,2-Diacyl-sn-glycerol => Phosphatidate. ATP + 1,2-Diacyl-sn-glycerol <=> ADP + Phosphatidate (R02240, EC 2.7.1.107). Catalysed by diacylglycerol kinase (ATP): DGKK (102418900), DGKH (102421725), DGKB (102428548), DGKI (102429889), DGKZ (102432225), 102432420, DGKG (102435188), DGKD (102438354), DGKE (102438939), DGKA (102441015).
- Phosphatidylcholine => 1-Acyl-sn-glycero-3-phosphocholine. Phosphatidylcholine + H2O <=> 1-Acyl-sn-glycero-3-phosphocholine + Fatty acid (R01315, EC 3.1.1.4). Catalysed by secretory phospholipase A2: 102417707, PLA2G12B (102419823), PLA2G10 (102425307), 102427037, 102427352, PLA2G1B (102427359), 102427659, PLA2G2D (102427978), PLA2G2F (102428297), PLA2G12A (102429635), PLA2G2E (102430532), PLA2G5 (102431173), PLA2G2C (102431800), PLA2G3 (102441692); phospholipase B1, membrane-associated: PLB1 (102426259); cytosolic phospholipase A2: 102419721, PLA2G4D (102420552), PLA2G4E (102422494), PLA2G4F (102422798), PLA2G4A (102424085); calcium-independent phospholipase A2: PLA2G6 (102428839); HRAS-like suppressor 3: 102418973, 102419292, 102440971, 111823011, 111824419.
- 1-Acyl-sn-glycero-3-phosphocholine => Phosphatidylcholine. Acyl-CoA + 1-Acyl-sn-glycero-3-phosphocholine <=> CoA + Phosphatidylcholine (R01318, EC 2.3.1.23). Catalysed by lysophosphatidylcholine acyltransferase / lyso-PAF acetyltransferase: LPCAT2 (102418409), 102420989, LPCAT1 (102425904); lysophospholipid acyltransferase: LPCAT4 (102433872); lysophospholipid acyltransferase 5: LPCAT3 (102432591).
- Phosphatidylcholine => 2-Acyl-sn-glycero-3-phosphocholine. Phosphatidylcholine + H2O <=> 2-Acyl-sn-glycero-3-phosphocholine + Fatty acid (R01316, EC 3.1.1.32). Catalysed by HRAS-like suppressor 3: 102418973, 102419292, 102440971, 111823011, 111824419.
- Phosphatidylcholine => 1-Acyl-sn-glycero-3-phosphocholine. Phosphatidylcholine + Sterol <=> 1-Acyl-sn-glycero-3-phosphocholine + Steryl ester (R02114, EC 2.3.1.43). Catalysed by lecithin-cholesterol acyltransferase: LCAT (102424851).
- 1-Acyl-sn-glycero-3-phosphocholine => sn-Glycero-3-phosphocholine. 1-Acyl-sn-glycero-3-phosphocholine + H2O <=> sn-Glycero-3-phosphocholine + Fatty acid (R02746, EC 3.1.1.5). Catalysed by lysophospholipase I: 102422978, LYPLA1 (102426671); lysophospholipase III: PLA2G15 (102427164); phospholipase B1, membrane-associated: PLB1; lysophospholipid hydrolase: PNPLA6 (102437668).
- sn-Glycero-3-phosphocholine => sn-Glycerol 3-phosphate + Choline. sn-Glycero-3-phosphocholine + H2O <=> Choline + sn-Glycerol 3-phosphate (R01030, EC 3.1.4.2). Catalysed by glycerophosphocholine phosphodiesterase GPCPD1: GPCPD1 (102419527); glycerophosphocholine phosphodiesterase: GDPD5 (102431205).
- sn-Glycerol 3-phosphate <=> Glycerone phosphate. sn-Glycerol 3-phosphate + NAD+ <=> Glycerone phosphate + NADH + H+ (R00842, EC 1.1.1.8). Catalysed by glycerol-3-phosphate dehydrogenase (NAD+): GPD1L (102417173), GPD1 (102420239).
- Glycerone phosphate => Acylglycerone phosphate. Acyl-CoA + Glycerone phosphate <=> CoA + Acylglycerone phosphate (R01013, EC 2.3.1.42). Catalysed by glyceronephosphate O-acyltransferase: GNPAT (102420842).
- 1-Acyl-sn-glycerol 3-phosphate => Phosphatidate. Phosphatidate + CoA <=> 1-Acyl-sn-glycerol 3-phosphate + Acyl-CoA (R02241, EC 2.3.1.51). Catalysed by lysophosphatidate acyltransferase: 102417672, AGPAT1 (102430902), 102436358; lysocardiolipin and lysophospholipid acyltransferase: LCLAT1 (102439883); lysophospholipid acyltransferase 1/2: MBOAT1 (102422892), MBOAT2 (102435202); lysophosphatidic acid acyltransferase / lysophosphatidylinositol acyltransferase: AGPAT3 (102420903), AGPAT4 (102425836).
- sn-Glycerol 3-phosphate <=> Glycerone phosphate. sn-Glycerol 3-phosphate + FAD <=> Glycerone phosphate + FADH2 (R00848, EC 1.1.5.3). Catalysed by glycerol-3-phosphate dehydrogenase: GPD2 (102438522).
- sn-Glycerol 3-phosphate => 1-Acyl-sn-glycerol 3-phosphate. sn-Glycerol 3-phosphate + Acyl-CoA <=> 1-Acyl-sn-glycerol 3-phosphate + CoA (R00851, EC 2.3.1.15). Catalysed by glycerol-3-phosphate O-acyltransferase 1/2: GPAM (102425848), GPAT2 (102437438); glycerol-3-phosphate O-acyltransferase 3/4: GPAT4 (102421103), GPAT3 (102433531).
- CDP-glycerol => sn-Glycerol 3-phosphate. CDP-glycerol + H2O <=> CMP + sn-Glycerol 3-phosphate (R00855, EC 3.6.1.16). Catalysed by manganese-dependent ADP-ribose/CDP-alcohol diphosphatase: ADPRM (102438238).
- Phosphatidylcholine => Phosphatidylserine. Phosphatidylcholine + L-Serine <=> Phosphatidylserine + Choline (R07377). Catalysed by phosphatidylserine synthase 1: 102432271.
- Phosphatidylserine => 2-Acyl-sn-glycero-3-phosphoserine. Phosphatidylserine + H2O <=> 2-Acyl-sn-glycero-3-phosphoserine + Fatty acid (R04034, EC 3.1.1.111, 3.1.1.32). Catalysed by phosphatidylserine sn-1 acylhydrolase: PLA1A (102426606); HRAS-like suppressor 3: 102418973, 102419292, 102440971, 111823011, 111824419.
- 2-Acyl-sn-glycero-3-phosphocholine => sn-Glycero-3-phosphocholine. 2-Acyl-sn-glycero-3-phosphocholine + H2O <=> sn-Glycero-3-phosphocholine + Fatty acid (R02747, EC 3.1.1.5). Catalysed by lysophospholipase II: LYPLA2 (102431390); phospholipase B1, membrane-associated: PLB1; lysophospholipid hydrolase: PNPLA6.
- Phosphatidylethanolamine => Phosphatidate. Phosphatidylethanolamine + H2O <=> Ethanolamine + Phosphatidate (R02051, EC 3.1.4.4). Catalysed by phospholipase D1/2: PLD2, PLD1; phospholipase D3/4: PLD3.
- Phosphatidylethanolamine => Ethanolamine phosphate + 1,2-Diacyl-sn-glycerol. Phosphatidylethanolamine + H2O <=> 1,2-Diacyl-sn-glycerol + Ethanolamine phosphate (R02052, EC 3.1.4.62). Catalysed by sphingomyelin synthase / ceramide phosphoethanolamine synthase / phosphatidylethanolamine phospholipase C: SGMS1 (102430536), SGMS2 (102439892); ceramide phosphoethanolamine synthase / phosphatidylethanolamine phospholipase C: SAMD8 (102432219).
- Ethanolamine phosphate => Acetaldehyde. Ethanolamine phosphate + H2O <=> Acetaldehyde + Ammonia + Orthophosphate (R00748, EC 4.2.3.2). Catalysed by ethanolamine-phosphate phospho-lyase: ETNPPL (102427791).
- Ethanolamine phosphate => Ethanolamine. Ethanolamine phosphate + H2O <=> Ethanolamine + Orthophosphate (R06870, EC 3.1.3.75). Catalysed by phosphoethanolamine/phosphocholine phosphatase: 102424890, PHOSPHO1.
- Phosphatidylethanolamine => 1-Acyl-sn-glycero-3-phosphoethanolamine. Phosphatidylethanolamine + H2O <=> 1-Acyl-sn-glycero-3-phosphoethanolamine + Fatty acid (R02053, EC 3.1.1.4). Catalysed by secretory phospholipase A2: 102417707, PLA2G12B, PLA2G10, 102427037, 102427352, PLA2G1B, 102427659, PLA2G2D, PLA2G2F, PLA2G12A, PLA2G2E, PLA2G5, PLA2G2C, PLA2G3; phospholipase B1, membrane-associated: PLB1; cytosolic phospholipase A2: 102419721, PLA2G4D, PLA2G4E, PLA2G4F, PLA2G4A; calcium-independent phospholipase A2: PLA2G6; HRAS-like suppressor 3: 102418973, 102419292, 102440971, 111823011, 111824419.
- 1-Acyl-sn-glycero-3-phosphoethanolamine => sn-Glycero-3-phosphoethanolamine. 1-Acyl-sn-glycero-3-phosphoethanolamine + H2O <=> Fatty acid + sn-Glycero-3-phosphoethanolamine (R03416, EC 3.1.1.5). Catalysed by lysophospholipase I: 102422978, LYPLA1; phospholipase B1, membrane-associated: PLB1; lysophospholipid hydrolase: PNPLA6.
- sn-Glycero-3-phosphoethanolamine => Ethanolamine + sn-Glycerol 3-phosphate. sn-Glycero-3-phosphoethanolamine + H2O <=> Ethanolamine + sn-Glycerol 3-phosphate (R01470, EC 3.1.4.2). Catalysed by glycerophosphocholine phosphodiesterase GPCPD1: GPCPD1; glycerophosphocholine phosphodiesterase: GDPD5.
- 1-Acyl-sn-glycero-3-phosphoethanolamine => Phosphatidylethanolamine. Phosphatidylethanolamine + CoA <=> 1-Acyl-sn-glycero-3-phosphoethanolamine + Acyl-CoA (R04480, EC 2.3.1.23). Catalysed by lysophospholipid acyltransferase: LPCAT4; lysophospholipid acyltransferase 5: LPCAT3; lysophospholipid acyltransferase 1/2: MBOAT1, MBOAT2.
- Phosphatidylethanolamine => 2-Acyl-sn-glycero-3-phosphoethanolamine. Phosphatidylethanolamine + H2O <=> 2-Acyl-sn-glycero-3-phosphoethanolamine + Fatty acid (R02054, EC 3.1.1.32). Catalysed by HRAS-like suppressor 3: 102418973, 102419292, 102440971, 111823011, 111824419.
- 2-Acyl-sn-glycero-3-phosphoethanolamine => sn-Glycero-3-phosphoethanolamine. 2-Acyl-sn-glycero-3-phosphoethanolamine + H2O <=> Fatty acid + sn-Glycero-3-phosphoethanolamine (R03417, EC 3.1.1.5). Catalysed by lysophospholipase II: LYPLA2; phospholipase B1, membrane-associated: PLB1; lysophospholipid hydrolase: PNPLA6.
- Phosphatidylethanolamine => Phosphatidylserine. Phosphatidylethanolamine + L-Serine <=> Phosphatidylserine + Ethanolamine (R07376, EC 2.7.8.29). Catalysed by phosphatidylserine synthase 2: PTDSS2 (102426380).
- CDP-diacylglycerol => Phosphatidylglycerophosphate. CDP-diacylglycerol + sn-Glycerol 3-phosphate <=> CMP + Phosphatidylglycerophosphate (R01801, EC 2.7.8.5). Catalysed by CDP-diacylglycerol---glycerol-3-phosphate 3-phosphatidyltransferase: PGS1 (102425240).
- CDP-diacylglycerol + Phosphatidylglycerol => Cardiolipin. Phosphatidylglycerol + CDP-diacylglycerol <=> Cardiolipin + CMP (R02030, EC 2.7.8.41). Catalysed by cardiolipin synthase (CMP-forming): CRLS1 (102422011).
- Monolysocardiolipin => Cardiolipin. Acyl-CoA + Monolysocardiolipin <=> CoA + Cardiolipin (R09037, EC 2.3.1.-). Catalysed by monolysocardiolipin acyltransferase: TAFAZZIN (102441400); lysocardiolipin and lysophospholipid acyltransferase: LCLAT1.
- CDP-diacylglycerol => 1-Phosphatidyl-D-myo-inositol. CDP-diacylglycerol + myo-Inositol <=> CMP + 1-Phosphatidyl-D-myo-inositol (R01802, EC 2.7.8.11). Catalysed by CDP-diacylglycerol--inositol 3-phosphatidyltransferase: CDIPT (102419044).
- 1-Acylglycerophosphoinositol => 1-Phosphatidyl-D-myo-inositol. Acyl-CoA + 1-Acylglycerophosphoinositol <=> CoA + 1-Phosphatidyl-D-myo-inositol (R09034, EC 2.3.1.-). Catalysed by lysocardiolipin and lysophospholipid acyltransferase: LCLAT1; lysophospholipid acyltransferase 7: MBOAT7 (111824266); lysophosphatidic acid acyltransferase / lysophosphatidylinositol acyltransferase: AGPAT3, AGPAT4.
- 1-Acyl-sn-glycero-3-phosphoserine => Phosphatidylserine. Acyl-CoA + 1-Acyl-sn-glycero-3-phosphoserine <=> CoA + Phosphatidylserine (R09035, EC 2.3.1.-). Catalysed by lysophospholipid acyltransferase: LPCAT4; lysophospholipid acyltransferase 5: LPCAT3; lysophospholipid acyltransferase 1/2: MBOAT1, MBOAT2.
- 1-Acyl-sn-glycero-3-phosphoglycerol => Phosphatidylglycerol. Acyl-CoA + 1-Acyl-sn-glycero-3-phosphoglycerol <=> CoA + Phosphatidylglycerol (R09036, EC 2.3.1.-). Catalysed by lysophosphatidylcholine acyltransferase / lyso-PAF acetyltransferase: LPCAT2, 102420989, LPCAT1; lysophospholipid acyltransferase: LPCAT4; lysocardiolipin and lysophospholipid acyltransferase: LCLAT1; lysophosphatidylglycerol acyltransferase 1: LPGAT1 (102434919).

The pathway described above: Glycerophospholipid metabolism - Myotis lucifugus (little brown bat)
KEGG pathway mlf00564
Class: Metabolism > Lipid metabolism

Modules complete in this genome:
- Phosphatidylcholine (PC) biosynthesis, choline => PC (M00090)
- Phosphatidylcholine (PC) biosynthesis, PE => PC (M00091)
- Phosphatidylethanolamine (PE) biosynthesis, ethanolamine => PE (M00092)
